Organism: Lactuca sativa
Source: MapMan bin assignment (PLAZA 5.0)

Transacting siRNA pathway (4):
Lsat_1_v5_gn_1_44761, Lsat_1_v5_gn_3_15721, Lsat_1_v5_gn_1_56161, Lsat_1_v5_gn_5_90720

MiRNA pathway (20):
Lsat_1_v5_gn_1_1860, Lsat_1_v5_gn_2_131641, Lsat_1_v5_gn_2_19760, Lsat_1_v5_gn_2_64920, Lsat_1_v5_gn_3_116081, Lsat_1_v5_gn_3_135321, Lsat_1_v5_gn_3_140760, Lsat_1_v5_gn_3_90320, Lsat_1_v5_gn_3_90381, Lsat_1_v5_gn_4_168960, Lsat_1_v5_gn_4_95940, Lsat_1_v5_gn_5_13800, Lsat_1_v5_gn_5_24161, Lsat_1_v5_gn_7_87800, Lsat_1_v5_gn_8_14881, Lsat_1_v5_gn_8_261, Lsat_1_v5_gn_8_7001, Lsat_1_v5_gn_9_54240, Lsat_1_v5_gn_9_54260, Lsat_1_v5_gn_9_79920

MiRNA/siRNA methyltransferase (1):
Lsat_1_v5_gn_7_34341

MapMan bin: RNA processing > mRNA silencing
Identifier: 16.9
Parent bin: RNA processing
Child terms with annotated genes: RNA processing > mRNA silencing > transacting siRNA pathway (4); RNA processing > mRNA silencing > miRNA pathway (20); RNA processing > mRNA silencing > miRNA/siRNA methyltransferase (HEN1) (1)
